# Ifi27l2a
Organism: Mus musculus (translated from human by orthology)
Identifier: Q8R412
Protein name: Interferon alpha-inducible protein 27-like protein 2A

Regulation collected from pathway and interaction resources:
1. Cdk4 (Cyclin-dependent kinase 4) acts on Ifi27l2a [HPRD, PhosphoPoint, SPIKE; PMID 9837900, 16189514]
2. Signalling regulators without a cited paper, each activates Ifi27l2a: Bmpr1b, Ccne1 [Wang]
3. Signalling regulators without a cited paper, each inhibits Ifi27l2a: Pik3cg [Wang]
4. Foxa1 (Hepatocyte nuclear factor 3-alpha) induces transcription of Ifi27l2a [DoRothEA-A, HTRI, HTRIdb, PAZAR, DoRothEA confidence A; PMID 16331276]
5. Foxo3 (Forkhead box protein O3) induces transcription of Ifi27l2a [HTRI, HTRIdb, DoRothEA confidence D; PMID 17522055]
6. Irf2 (Interferon regulatory factor 2) induces transcription of Ifi27l2a [ExTRI, NTNU.Curated; PMID 11722583]
7. Stat1 induces transcription of Ifi27l2a [ARACNe-GTEx, ENCODE-proximal, ExTRI, JASPAR, NTNU.Curated, PAZAR, DoRothEA confidence B; PMID 12356687]
8. Vdr (Vitamin D3 receptor) induces transcription of Ifi27l2a [HTRI, HTRIdb, DoRothEA confidence D; PMID 16518840]